Target: Tubgcp3
Organism: Rattus norvegicus (translated from human by orthology)
Identifier: A0A8I6GLP6

Regulation collected from pathway and interaction resources:
Esr1 regulates transcription of Tubgcp3 [HTRIdb; PMID 18414489]
Binding partners, no direction known: Tubg1 [HINT, HPRD, SPIKE; PMID 26496610, 27015882, 29568061, 31862189, 33355144, 35078983, 35271311, 38305685, 38609661, 9566969, 16189514]; Tubg2 [HINT, HPRD, SPIKE; PMID 27015882, 33961781, 9566969, 16189514]; Tubgcp2 [BioGRID, HINT; PMID 23886939, 26496610, 31862189, 33355144, 35078983, 38305685, 38609661]